A KEGG organism pathway
Organism: Streptomyces phaeoluteigriseus (Prokaryotes > Bacteria > Actinomycetota > Streptomyces)
The steps and any description are KEGG's general ones. This genome's genes are matched to them by orthology.

Genes
  NFX46_34355: single-stranded DNA-binding protein [K03111]
  NFX46_39795: single-stranded DNA-binding protein [K03111]
  recF (NFX46_00020): DNA replication/repair protein RecF [K03629]
  recO (NFX46_33425): DNA repair protein RecO [K03584]
  recR (NFX46_01390): recombination mediator RecR [K06187]
  recA (NFX46_08685): recombinase RecA [K03553]
  polA (NFX46_30745): DNA polymerase I [K02335; EC 2.7.7.7]
  ruvA (NFX46_28045): Holliday junction branch migration protein RuvA [K03550]
  ruvB (NFX46_28040): Holliday junction branch migration DNA helicase RuvB [K03551; EC 5.6.2.4]
  ruvC (NFX46_28050): crossover junction endodeoxyribonuclease RuvC [K01159; EC 3.1.21.10]
  NFX46_07775: OB-fold nucleic acid binding domain-containing protein [K03655; EC 5.6.2.4]
  NFX46_34620: ATP-dependent RecD-like DNA helicase [K03581; EC 3.1.11.5]
  dnaE (NFX46_31105): DNA polymerase III subunit alpha [K02337; EC 2.7.7.7]
  dnaN (NFX46_00010): DNA polymerase III subunit beta [K02338; EC 2.7.7.7]
  NFX46_38940: DNA polymerase III subunit gamma and tau [K02343; EC 2.7.7.7]
  holA (NFX46_33695): DNA polymerase III subunit delta [K02340; EC 2.7.7.7]
  NFX46_02160: DNA polymerase III subunit delta' [K02341; EC 2.7.7.7]
  NFX46_29760: DEDDh family exonuclease [K02342; EC 2.7.7.7]
  NFX46_10005: 3'-5' exonuclease [K02342; EC 2.7.7.7]
  NFX46_28125: 3'-5' exonuclease [K02342; EC 2.7.7.7]
  NFX46_27825: primosomal protein N' [K04066; EC 5.6.2.4]

The pathway described above: Homologous recombination - Streptomyces phaeoluteigriseus
KEGG pathway sphw03440
Class: Genetic Information Processing > Replication and repair
